Organism: Lupinus albus
Source: MapMan bin assignment (PLAZA 5.0)

Genes assigned to this bin (157):
Lalb_Chr02g0142821, Lalb_Chr01g0020471, Lalb_Chr06g0168511, Lalb_Chr08g0233521, Lalb_Chr25g0284571, Lalb_Chr10g0106601, Lalb_Chr01g0012851, Lalb_Chr01g0012731, Lalb_Chr16g0391501, Lalb_Chr25g0284591, Lalb_Chr15g0087381, Lalb_Chr18g0047691, Lalb_Chr24g0395041, Lalb_Chr01g0012791, Lalb_Chr04g0251101, Lalb_Chr02g0159591, Lalb_Chr13g0304131, Lalb_Chr03g0032061, Lalb_Chr20g0108541, Lalb_Chr04g0254841, Lalb_Chr19g0126681, Lalb_Chr17g0344091, Lalb_Chr25g0284651, Lalb_Chr08g0231741, Lalb_Chr03g0038701,
Lalb_Chr18g0045161, Lalb_Chr15g0087021, Lalb_Chr11g0073581, Lalb_Chr17g0348201, Lalb_Chr01g0007881, Lalb_Chr17g0343661, Lalb_Chr01g0007861, Lalb_Chr20g0108341, Lalb_Chr15g0077761, Lalb_Chr04g0248881, Lalb_Chr20g0108561, Lalb_Chr20g0108531, Lalb_Chr01g0012841, Lalb_Chr01g0015751, Lalb_Chr15g0085001, Lalb_Chr15g0077141, Lalb_Chr01g0007911, Lalb_Chr25g0284671, Lalb_Chr08g0233551, Lalb_Chr04g0254411, Lalb_Chr01g0012821, Lalb_Chr15g0087391, Lalb_Chr18g0046221, Lalb_Chr08g0233711, Lalb_Chr20g0112341,
Lalb_Chr10g0092131, Lalb_Chr14g0367571, Lalb_Chr18g0044501, Lalb_Chr01g0007841, Lalb_Chr17g0336581, Lalb_Chr16g0376661, Lalb_Chr01g0012781, Lalb_Chr17g0337221, Lalb_Chr18g0056551, Lalb_Chr01g0007901, Lalb_Chr23g0270061, Lalb_Chr10g0104671, Lalb_Chr25g0284151, Lalb_Chr18g0049051, Lalb_Chr02g0143711, Lalb_Chr25g0284681, Lalb_Chr09g0335051, Lalb_Chr14g0371271, Lalb_Chr05g0222611, Lalb_Chr21g0306011, Lalb_Chr18g0046321, Lalb_Chr18g0047701, Lalb_Chr08g0233701, Lalb_Chr19g0132351, Lalb_Chr09g0320361,
Lalb_Chr01g0007871, Lalb_Chr01g0020511, Lalb_Chr01g0012891, Lalb_Chr20g0111431, Lalb_Chr01g0012831, Lalb_Chr01g0012741, Lalb_Chr06g0164031, Lalb_Chr06g0172061, Lalb_Chr14g0369701, Lalb_Chr08g0238041, Lalb_Chr08g0242451, Lalb_Chr14g0371291, Lalb_Chr01g0012761, Lalb_Chr12g0202981, Lalb_Chr01g0020501, Lalb_Chr18g0049061, Lalb_Chr10g0099671, Lalb_Chr21g0305901, Lalb_Chr05g0213481, Lalb_Chr25g0284611, Lalb_Chr25g0284661, Lalb_Chr01g0007851, Lalb_Chr01g0012881, Lalb_Chr02g0149481, Lalb_Chr08g0237901,
Lalb_Chr01g0012871, Lalb_Chr15g0081601, Lalb_Chr09g0321481, Lalb_Chr22g0361081, Lalb_Chr25g0286501, Lalb_Chr06g0175791, Lalb_Chr01g0015761, Lalb_Chr18g0047711, Lalb_Chr15g0087011, Lalb_Chr18g0045181, Lalb_Chr22g0361101, Lalb_Chr16g0379601, Lalb_Chr25g0284581, Lalb_Chr22g0361111, Lalb_Chr04g0260831, Lalb_Chr21g0305981, Lalb_Chr08g0231851, Lalb_Chr02g0155321, Lalb_Chr01g0012771, Lalb_Chr01g0007891, Lalb_Chr15g0087001, Lalb_Chr10g0097661, Lalb_Chr01g0007831, Lalb_Chr22g0361051, Lalb_Chr23g0277281,
Lalb_Chr15g0081391, Lalb_Chr09g0334251, Lalb_Chr02g0150101, Lalb_Chr02g0142811, Lalb_Chr18g0045171, Lalb_Chr09g0320351, Lalb_Chr25g0288061, Lalb_Chr20g0108521, Lalb_Chr03g0041451, Lalb_Chr06g0172101, Lalb_Chr25g0284641, Lalb_Chr08g0233561, Lalb_Chr02g0147541, Lalb_Chr11g0065071, Lalb_Chr05g0214501, Lalb_Chr10g0104271, Lalb_Chr01g0012811, Lalb_Chr25g0284631, Lalb_Chr17g0341971, Lalb_Chr03g0027841, Lalb_Chr20g0119751, Lalb_Chr03g0038691, Lalb_Chr22g0361121, Lalb_Chr21g0305911, Lalb_Chr20g0118821,
Lalb_Chr18g0047681, Lalb_Chr17g0336451, Lalb_Chr22g0350491, Lalb_Chr21g0305761, Lalb_Chr12g0196191, Lalb_Chr18g0045031, Lalb_Chr16g0389051

MapMan bin: Protein homeostasis > proteolysis > aspartic-type peptidase activities > A1-class protease (Pepsin)
Identifier: 19.4.3.1
Parent bin: Protein homeostasis > proteolysis > aspartic-type peptidase activities
